Organism: Meridianimarinicoccus aquatilis. Proteins placed by automatic annotation (unreviewed entries).

Sub-pathway: malonyl-CoA from acetyl-CoA
Step 1 of 1: biotin carboxylase (EC 6.3.4.14). Genes: accC (E2L05_06210, A0A4R6AXK9)
  N(6)-biotinyl-L-lysyl-[protein] + hydrogencarbonate + ATP = N(6)-carboxybiotinyl-L-lysyl-[protein] + ADP + phosphate + H(+) [RHEA:13501]
Step 1 of 1: acetyl-CoA carboxytransferase (EC 2.1.3.15). Genes: accA (E2L05_10305, A0A4R6AVZ5), accD (E2L05_07165, A0A4R6AZK6)
  N(6)-carboxybiotinyl-L-lysyl-[protein] + acetyl-CoA = N(6)-biotinyl-L-lysyl-[protein] + malonyl-CoA [RHEA:54728]

Pathway: malonyl-CoA biosynthesis (lipid metabolism) in Meridianimarinicoccus aquatilis.
